L-arginine biosynthesis in Granulicella rosea

Class: Amino-acid biosynthesis. Proteins placed by automatic annotation (unreviewed entries).

Sub-pathway: N(2)-acetyl-L-ornithine from L-glutamate
Step 1 of 4: amino-acid N-acetyltransferase (EC 2.3.1.1); glutamate N-acetyltransferase (EC 2.3.1.35). Genes: argJ (SAMN05421770_102353, A0A239HDW9)
  L-glutamate + acetyl-CoA = N-acetyl-L-glutamate + CoA + H(+) [RHEA:24292]
  N(2)-acetyl-L-ornithine + L-glutamate = N-acetyl-L-glutamate + L-ornithine [RHEA:15349]
Step 2 of 4: acetylglutamate kinase (EC 2.7.2.8). Genes: argB (SAMN05421770_102511, A0A239HQZ0)
  N-acetyl-L-glutamate + ATP = N-acetyl-L-glutamyl 5-phosphate + ADP [RHEA:14629]
Step 3 of 4: N-acetyl-gamma-glutamyl-phosphate reductase (EC 1.2.1.38). Genes: argC (SAMN05421770_102510, A0A239HQW9)
  N-acetyl-L-glutamate 5-semialdehyde + phosphate + NADP(+) = N-acetyl-L-glutamyl 5-phosphate + NADPH + H(+) [RHEA:21588]
Step 4 of 4: acetylornithine transaminase (EC 2.6.1.11). Genes: argD (SAMN05421770_102512, A0A239HTU7)
  N(2)-acetyl-L-ornithine + 2-oxoglutarate = N-acetyl-L-glutamate 5-semialdehyde + L-glutamate [RHEA:18049]

Sub-pathway: carbamoyl phosphate from bicarbonate
Step 1 of 1: carbamoyl-phosphate synthase (glutamine-hydrolyzing) (EC 6.3.5.5). Genes: carA (SAMN05421770_103475, A0A239J7F6)
  hydrogencarbonate + L-glutamine + 2 ATP + H2O = carbamoyl phosphate + L-glutamate + 2 ADP + phosphate + 2 H(+) [RHEA:18633]
  L-glutamine + H2O = L-glutamate + NH4(+) [RHEA:15889]
Step 1 of 1: carbamoyl-phosphate synthase (glutamine-hydrolyzing) (EC 6.3.5.5); carbamoyl-phosphate synthase (ammonia) (EC 6.3.4.16). Genes: carB (SAMN05421770_103476, A0A239J804)
  hydrogencarbonate + L-glutamine + 2 ATP + H2O = carbamoyl phosphate + L-glutamate + 2 ADP + phosphate + 2 H(+) [RHEA:18633]
  hydrogencarbonate + NH4(+) + 2 ATP = carbamoyl phosphate + 2 ADP + phosphate + 2 H(+) [RHEA:18029]

Sub-pathway: L-arginine from L-ornithine and carbamoyl phosphate
Step 2 of 3: argininosuccinate synthase (EC 6.3.4.5). Genes: SAMN05421770_103135 (A0A239IIS3)
  L-citrulline + L-aspartate + ATP = 2-(N(omega)-L-arginino)succinate + AMP + diphosphate + H(+) [RHEA:10932]
Step 3 of 3: argininosuccinate lyase (EC 4.3.2.1). Genes: argH (SAMN05421770_102514, A0A239HQR2)
  2-(N(omega)-L-arginino)succinate = fumarate + L-arginine [RHEA:24020]

Not placed at a step:
Other members. Genes: argR (SAMN05421770_102509, A0A239HQI2)
